Organism: Phyllostachys edulis
Source: MapMan bin assignment (PLAZA 5.0)

Genes assigned to this bin (3):
- PH02Gene16769
- PH02Gene29666
- PH02Gene44648

MapMan bin: Enzyme classification > EC_1 oxidoreductases > EC_1.17 oxidoreductase acting on CH or CH2 group
Identifier: 50.1.16
Parent bin: Enzyme classification > EC_1 oxidoreductases
